Glycerophospholipid metabolism in Anaerococcus jeddahensis DSM 100537
Subsystem of AGORA2 Anaerococcus jeddahensis DSM 100537, a genome-scale metabolic model of Anaerococcus jeddahensis DSM 100537, version 2.01. It holds 99 reactions and 10 genes.

reaction | equation | compartment | EC | gene rule | PMID
AGPAT140: 1-tetradecanoyl-sn-glycerol 3-phosphate O-acyltransferase (n-C14:0) | 1-tetradecanoyl-sn-glycerol 3-phosphate + Myristoyl-ACP (n-C14:0ACP) → acyl carrier protein + 1,2-ditetradecanoyl-sn-glycerol 3-phosphate | cytosol | 2.3.1.51 | BN2087_RS06045 | -
STCOATA: stearyl-ACP[acyl-carrier-protein] transferase | CoA + Octadecanoyl-ACP (n-C18:0ACP) ⇌ acyl carrier protein + Stearoyl-CoA (n-C18:0CoA) | cytosol | 2.3.1.180 | BN2087_RS03655 | -
DASYN140: CDP-diacylglycerol synthetase (n-C14:0) | CTP + H+ + 1,2-ditetradecanoyl-sn-glycerol 3-phosphate → CDP-1,2-ditetradecanoylglycerol + Diphosphate | cytosol | 2.7.7.41 | BN2087_RS08210 | -
PGSA140: Phosphatidylglycerol synthase (n-C14:0) | CDP-1,2-ditetradecanoylglycerol + Glycerol 3-phosphate → CMP + H+ + Phosphatidylglycerophosphate (ditetradecanoyl, n-C14:0) | cytosol | 2.7.8.5 | BN2087_RS08125 | -
AGPAT181: 1-octadec-7-enoyl-sn-glycerol 3-phosphate O-acyltransferase (n-C18:1) | 1-octadec-11-enoyl-sn-glycerol 3-phosphate + cis-octadec-11-enoyl-[acyl-carrier protein] (n-C18:1) → acyl carrier protein + 1,2-dioctadec-11-enoyl-sn-glycerol 3-phosphate | cytosol | 2.3.1.51 | BN2087_RS06045 | -
DASYN181: CDP-diacylglycerol synthetase (n-C18:1) | CTP + H+ + 1,2-dioctadec-11-enoyl-sn-glycerol 3-phosphate → CDP-1,2-dioctadec-11-enoylglycerol + Diphosphate | cytosol | 2.7.7.41 | BN2087_RS08210 | -
PGSA181: Phosphatidylglycerol synthase (n-C18:1) | CDP-1,2-dioctadec-11-enoylglycerol + Glycerol 3-phosphate → CMP + H+ + Phosphatidylglycerophosphate (dioctadec-11-enoyl, n-C18:1) | cytosol | 2.7.8.5 | BN2087_RS08125 | -
DAGK120: diacylglycerol kinase (n-C12:0) | 1,2-Diacyl-sn-glycerol (didodecanoyl, n-C12:0) + ATP → ADP + H+ + 1,2-didodecanoyl-sn-glycerol 3-phosphate | cytosol | 2.7.1.107 | BN2087_RS00165 | -
DASYN120: CDP-diacylglycerol synthetase (n-C12:0) | CTP + H+ + 1,2-didodecanoyl-sn-glycerol 3-phosphate → CDP-1,2-didodecanoylglycerol + Diphosphate | cytosol | 2.7.7.41 | BN2087_RS08210 | -
PGSA120: Phosphatidylglycerol synthase (n-C12:0) | CDP-1,2-didodecanoylglycerol + Glycerol 3-phosphate → CMP + H+ + Phosphatidylglycerophosphate (didodecanoyl, n-C12:0) | cytosol | 2.7.8.5 | BN2087_RS08125 | -
DAGK140: diacylglycerol kinase (n-C14:0) | 1,2-Diacyl-sn-glycerol (ditetradecanoyl, n-C14:0) + ATP → ADP + H+ + 1,2-ditetradecanoyl-sn-glycerol 3-phosphate | cytosol | 2.7.1.107 | BN2087_RS00165 | -
DAGK141: diacylglycerol kinase (n-C14:1) | 1,2-Diacyl-sn-glycerol (ditetradec-7-enoyl, n-C14:1) + ATP → ADP + H+ + 1,2-ditetradec-7-enoyl-sn-glycerol 3-phosphate | cytosol | 2.7.1.107 | BN2087_RS00165 | -
DASYN141: CDP-diacylglycerol synthetase (n-C14:1) | CTP + H+ + 1,2-ditetradec-7-enoyl-sn-glycerol 3-phosphate → CDP-1,2-ditetradec-7-enoylglycerol + Diphosphate | cytosol | 2.7.7.41 | BN2087_RS08210 | -
PGSA141: Phosphatidylglycerol synthase (n-C14:1) | CDP-1,2-ditetradec-7-enoylglycerol + Glycerol 3-phosphate → CMP + H+ + Phosphatidylglycerophosphate (ditetradec-7-enoyl, n-C14:1) | cytosol | 2.7.8.5 | BN2087_RS08125 | -
DAGK160: diacylglycerol kinase (n-C16:0) | 1,2-Diacyl-sn-glycerol (dihexadecanoyl, n-C16:0) + ATP → ADP + H+ + 1,2-dihexadecanoyl-sn-glycerol 3-phosphate | cytosol | 2.7.1.107 | BN2087_RS00165 | -
DASYN160: CDP-diacylglycerol synthetase (n-C16:0) | CTP + H+ + 1,2-dihexadecanoyl-sn-glycerol 3-phosphate → CDP-1,2-dihexadecanoylglycerol + Diphosphate | cytosol | 2.7.7.41 | BN2087_RS08210 | -
PGSA160: Phosphatidylglycerol synthase (n-C16:0) | CDP-1,2-dihexadecanoylglycerol + Glycerol 3-phosphate → CMP + H+ + Phosphatidylglycerophosphate (dihexadecanoyl, n-C16:0) | cytosol | 2.7.8.5 | BN2087_RS08125 | -
DAGK161: diacylglycerol kinase (n-C16:1) | 1,2-Diacyl-sn-glycerol (dihexadec-9-enoyl, n-C16:1) + ATP → ADP + H+ + 1,2-dihexadec-9-enoyl-sn-glycerol 3-phosphate | cytosol | 2.7.1.107 | BN2087_RS00165 | -
DASYN161: CDP-diacylglycerol synthetase (n-C16:1) | CTP + H+ + 1,2-dihexadec-9-enoyl-sn-glycerol 3-phosphate → CDP-1,2-dihexadec-9-enoylglycerol + Diphosphate | cytosol | 2.7.7.41 | BN2087_RS08210 | -
PGSA161: Phosphatidylglycerol synthase (n-C16:1) | CDP-1,2-dihexadec-9-enoylglycerol + Glycerol 3-phosphate → CMP + H+ + Phosphatidylglycerophosphate (dihexadec-9-enoyl, n-C16:1) | cytosol | 2.7.8.5 | BN2087_RS08125 | -
DAGK180: diacylglycerol kinase (n-C18:0) | 1,2-Diacyl-sn-glycerol (dioctadecanoyl, n-C18:0) + ATP → ADP + H+ + 1,2-dioctadecanoyl-sn-glycerol 3-phosphate | cytosol | 2.7.1.107 | BN2087_RS00165 | -
DASYN180: CDP-diacylglycerol synthetase (n-C18:0) | CTP + H+ + 1,2-dioctadecanoyl-sn-glycerol 3-phosphate → CDP-1,2-dioctadecanoylglycerol + Diphosphate | cytosol | 2.7.7.41 | BN2087_RS08210 | -
PGSA180: Phosphatidylglycerol synthase (n-C18:0) | CDP-1,2-dioctadecanoylglycerol + Glycerol 3-phosphate → CMP + H+ + Phosphatidylglycerophosphate (dioctadecanoyl, n-C18:0) | cytosol | 2.7.8.5 | BN2087_RS08125 | -
PGPP180: phosphatidylglycerol phosphate phosphatase (n-C18:0) | H2O + Phosphatidylglycerophosphate (dioctadecanoyl, n-C18:0) → Phosphatidylglycerol (dioctadecanoyl, n-C18:0) + phosphate | cytosol | 3.1.3.27 | - | -
CLPNS180: stearoyl-cardiolipin synthase | 2 Phosphatidylglycerol (dioctadecanoyl, n-C18:0) ⇌ cardiolipin (tetraoctadecanoyl, n-C18:0) + Glycerol | cytosol | 2.7.8.- | - | -
GLYK: Glycerol Kinase | ATP + Glycerol → ADP + Glycerol 3-phosphate + H+ | cytosol | 2.7.1.30 | BN2087_RS03250 | -
G3PAT120: glycerol-3-phosphate acyltransferase (C12:0) | Dodecanoyl-ACP (n-C12:0ACP) + Glycerol 3-phosphate → 1-acyl-sn-glycerol 3-phosphate(2-) + acyl carrier protein | cytosol | 2.3.1.15 | BN2087_RS07420 | -
LPLIPAL1A120: Lysophospholipase L1 (2-acylglycerophosphotidate, n-C12:0) | 1-acyl-sn-glycerol 3-phosphate(2-) + H2O → laurate + Glycerol 3-phosphate + H+ | cytosol | 3.1.1.5 | BN2087_RS04535 | -
G3PAT141: glycerol-3-phosphate acyltransferase (C14:1) | Glycerol 3-phosphate + cis-tetradec-7-enoyl-[acyl-carrier protein] (n-C14:1) → 1-tetradec-7-enoyl-sn-glycerol 3-phosphate + acyl carrier protein | cytosol | 2.3.1.15 | BN2087_RS07420 | -
LPLIPAL1A141: Lysophospholipase L1 (2-acylglycerophosphotidate, n-C14:1) | 1-tetradec-7-enoyl-sn-glycerol 3-phosphate + H2O → Glycerol 3-phosphate + H+ + tetradecenoate (n-C14:1) | cytosol | 3.1.1.5 | BN2087_RS04535 | -
G3PAT160: glycerol-3-phosphate acyltransferase (C16:0) | Glycerol 3-phosphate + Palmitoyl-ACP (n-C16:0ACP) → 1-hexadecanoyl-sn-glycerol 3-phosphate + acyl carrier protein | cytosol | 2.3.1.15 | BN2087_RS07420 | -
LPLIPAL1A160: Lysophospholipase L1 (2-acylglycerophosphotidate, n-C16:0) | 1-hexadecanoyl-sn-glycerol 3-phosphate + H2O → Glycerol 3-phosphate + H+ + Hexadecanoate (n-C16:0) | cytosol | 3.1.1.5 | BN2087_RS04535 | -
G3PCT: glycerol-3-phosphate cytidylyltransferase | CTP + Glycerol 3-phosphate + H+ → CDPglycerol + Diphosphate | cytosol | 2.7.7.39 | - | -
G3PD1: Glycerol-3-Phosphate Dehydrogenase (NAD) | Glycerol 3-phosphate + NAD+ ⇌ Dihydroxyacetone phosphate + H+ + NADH | cytosol | 1.1.1.94 | BN2087_RS06620 | -
G3PD2: glycerol-3-phosphate dehydrogenase (NADP) | Glycerol 3-phosphate + NADP+ → Dihydroxyacetone phosphate + H+ + NADPH | cytosol | 1.1.1.94 | BN2087_RS06620 | -
PGSAAI15: anteisopentadecanoyl-CDPdiacylglycerolsn-glycerol-3-phosphate 3-phosphatidyltransferase | CDP-1,2-dianteisopentadecanoylglycerol (12-methyl-tetradecanoyl, anteiso-C15) + Glycerol 3-phosphate → CMP + H+ + Phosphatidylglycerophosphate (12-methyl-tetradecanoyl, anteiso-C15) | cytosol | 2.7.8.5 | BN2087_RS08125 | -
PGSAAI17: anteisoheptadecanoyl-CDPdiacylglycerolsn-glycerol-3-phosphate 3-phosphatidyltransferase | CDP-1,2-dianteisoheptadecanoylglycerol (14-methyl-hexadecanoyl, anteiso-C17) + Glycerol 3-phosphate → CMP + H+ + Phosphatidylglycerophosphate (14-methyl-hexadecanoyl, anteiso-C17) | cytosol | 2.7.8.5 | BN2087_RS08125 | -
PGSAI14: isotetradecanoyl-CDPdiacylglycerolsn-glycerol-3-phosphate 3-phosphatidyltransferase | CDP-1,2-diisotetradecanoylglycerol (12-methyl-tridecanoyl, iso-C14) + Glycerol 3-phosphate → CMP + H+ + Phosphatidylglycerophosphate (12-methyltridecanoyl, iso-C14) | cytosol | 2.7.8.5 | BN2087_RS08125 | -
PGSAI15: isopentadecanoyl-CDPdiacylglycerolsn-glycerol-3-phosphate 3-phosphatidyltransferase | CDP-1,2-diisopentadecanoylglycerol (13-methyl-tetradecanoyl, iso-C15) + Glycerol 3-phosphate → CMP + H+ + Phosphatidylglycerophosphate (13-methyltetradecanoyl, iso-C15) | cytosol | 2.7.8.5 | BN2087_RS08125 | -
PGSAI16: isohexadecanoyl-CDPdiacylglycerolsn-glycerol-3-phosphate 3-phosphatidyltransferase | CDP-1,2-diisohexadecanoylglycerol (14-methyl-pentadecanoyl, iso-C16) + Glycerol 3-phosphate → CMP + H+ + Phosphatidylglycerophosphate (14-methylpentadecanoyl, iso-C16) | cytosol | 2.7.8.5 | BN2087_RS08125 | -
PGSAI17: isoheptadecanoyl-CDPdiacylglycerolsn-glycerol-3-phosphate 3-phosphatidyltransferase | CDP-1,2-diisoheptadecanoylglycerol (15-methyl-hexadecanoyl, iso-C17) + Glycerol 3-phosphate → CMP + H+ + Phosphatidylglycerophosphate (15-methyl-hexadecanoyl, iso-C17) | cytosol | 2.7.8.5 | BN2087_RS08125 | -
PSSA180: Phosphatidylserine syntase (n-C18:0) | CDP-1,2-dioctadecanoylglycerol + L-serine → CMP + H+ + phosphatidylserine (dioctadecanoyl, n-C18:0) | cytosol | 2.7.8.8 | - | -
PSD180: Phosphatidylserine decarboxylase (n-C18:0) | H+ + phosphatidylserine (dioctadecanoyl, n-C18:0) → CO2 + phosphatidylethanolamine (dioctadecanoyl, n-C18:0) | cytosol | 4.1.1.65 | - | -
DAGK181: diacylglycerol kinase (n-C18:1) | 1,2-Diacyl-sn-glycerol (dioctadec-11-enoyl, n-C18:1) + ATP → ADP + H+ + 1,2-dioctadec-11-enoyl-sn-glycerol 3-phosphate | cytosol | 2.7.1.107 | BN2087_RS00165 | -
GPDDA1: Glycerophosphodiester Phosphodiesterase (Glycerophosphocholine) | sn-Glycero-3-phosphocholine + H2O → Choline + Glycerol 3-phosphate + H+ | cytosol | 3.1.4.2, 3.1.4.46 | BN2087_RS04040 | -
GPDDA3: Glycerophosphodiester phosphodiesterase (Glycerophosphoserine) | Glycerophosphoserine + H2O → Glycerol 3-phosphate + H+ + L-serine | cytosol | 3.1.4.46 | BN2087_RS04040 | -
IAHDGK: anteisoheptadecanoyl-Diacylglycerol kinase | 1,2-Dianteisoheptadecanoyl-sn-glycerol + ATP → ADP + H+ + 1,2-dianteisoheptadecanoyl-sn-glycerol 3-phosphate (14-methyl-hexadecanoyl, anteiso-C17) | cytosol | 2.7.1.107 | BN2087_RS00165 | -
DASYNAI17: anteisoheptadecanoyl-phosphatidate cytidylyltransferase | CTP + H+ + 1,2-dianteisoheptadecanoyl-sn-glycerol 3-phosphate (14-methyl-hexadecanoyl, anteiso-C17) → CDP-1,2-dianteisoheptadecanoylglycerol (14-methyl-hexadecanoyl, anteiso-C17) + Diphosphate | cytosol | 2.7.7.41 | BN2087_RS08210 | -
IAPDGK: anteisopentadecanoyl-Diacylglycerol kinase | 1,2-Dianteisopentadecanoyl-sn-glycerol + ATP → ADP + H+ + 1,2-dianteisopentadecanoyl-sn-glycerol 3-phosphate (12-methyl-tetradecanoyl, anteiso-C15) | cytosol | 2.7.1.107 | BN2087_RS00165 | -
DASYNAI15: anteisopentadecanoyl-phosphatidate cytidylyltransferase | CTP + H+ + 1,2-dianteisopentadecanoyl-sn-glycerol 3-phosphate (12-methyl-tetradecanoyl, anteiso-C15) → CDP-1,2-dianteisopentadecanoylglycerol (12-methyl-tetradecanoyl, anteiso-C15) + Diphosphate | cytosol | 2.7.7.41 | BN2087_RS08210 | -
IHDGK: isoheptadecanoyl-Diacylglycerol kinase | 1,2-Diisoheptadecanoyl-sn-glycerol + ATP → ADP + H+ + 1,2-diisoheptadecanoyl-sn-glycerol 3-phosphate (15-methyl-hexadecanoyl, iso-C17) | cytosol | 2.7.1.107 | BN2087_RS00165 | -
DASYNI17: isoheptadecanoyl-phosphatidate cytidylyltransferase | CTP + H+ + 1,2-diisoheptadecanoyl-sn-glycerol 3-phosphate (15-methyl-hexadecanoyl, iso-C17) → CDP-1,2-diisoheptadecanoylglycerol (15-methyl-hexadecanoyl, iso-C17) + Diphosphate | cytosol | 2.7.7.41 | BN2087_RS08210 | -
IHXDGK: isohexadecanoyl-Diacylglycerol kinase | 1,2-Diisohexadecanoyl-sn-glycerol + ATP → ADP + H+ + 1,2-diisohexadecanoyl-sn-glycerol 3-phosphate (14-methyl-pentadecanoyl, iso-C16) | cytosol | 2.7.1.107 | BN2087_RS00165 | -
DASYNI16: isohexadecanoyl-phosphatidate cytidylyltransferase | CTP + H+ + 1,2-diisohexadecanoyl-sn-glycerol 3-phosphate (14-methyl-pentadecanoyl, iso-C16) → CDP-1,2-diisohexadecanoylglycerol (14-methyl-pentadecanoyl, iso-C16) + Diphosphate | cytosol | 2.7.7.41 | BN2087_RS08210 | -
IPDGK: isopentadecanoyl-Diacylglycerol kinase | 1,2-Diisopentadecanoyl-sn-glycerol + ATP → ADP + H+ + 1,2-diisopentadecanoyl-sn-glycerol 3-phosphate (13-methyl-tetradecanoyl, iso-C15) | cytosol | 2.7.1.107 | BN2087_RS00165 | -
DASYNI15: isopentadecanoyl-phosphatidate cytidylyltransferase | CTP + H+ + 1,2-diisopentadecanoyl-sn-glycerol 3-phosphate (13-methyl-tetradecanoyl, iso-C15) → CDP-1,2-diisopentadecanoylglycerol (13-methyl-tetradecanoyl, iso-C15) + Diphosphate | cytosol | 2.7.7.41 | BN2087_RS08210 | -
ITDGK: isotetradecanoyl-Diacylglycerol kinase | 1,2-Diisotetradecanoyl-sn-glycerol + ATP → ADP + H+ + 1,2-diisotetradecanoyl-sn-glycerol 3-phosphate (12-methyl-tridecanoyl, iso-C14) | cytosol | 2.7.1.107 | BN2087_RS00165 | -
DASYNI14: isotetradecanoyl-phosphatidate cytidylyltransferase | CTP + H+ + 1,2-diisotetradecanoyl-sn-glycerol 3-phosphate (12-methyl-tridecanoyl, iso-C14) → CDP-1,2-diisotetradecanoylglycerol (12-methyl-tridecanoyl, iso-C14) + Diphosphate | cytosol | 2.7.7.41 | BN2087_RS08210 | -
LPLIPAL1A140: Lysophospholipase L1 (2-acylglycerophosphotidate, n-C14:0) | 1-tetradecanoyl-sn-glycerol 3-phosphate + H2O → Glycerol 3-phosphate + H+ + tetradecanoate (n-C14:0) | cytosol | 3.1.1.5 | BN2087_RS04535 | -
LPLIPAL1A161: Lysophospholipase L1 (2-acylglycerophosphotidate, n-C16:1) | 1-hexadec-9-enoyl-sn-glycerol 3-phosphate + H2O → Glycerol 3-phosphate + H+ + Hexadecenoate (n-C16:1) | cytosol | 3.1.1.5 | BN2087_RS04535 | -
LPLIPAL1A180: Lysophospholipase L1 (2-acylglycerophosphotidate, n-C18:0) | 1-octadecanoyl-sn-glycerol 3-phosphate + H2O → Glycerol 3-phosphate + H+ + octadecanoate (n-C18:0) | cytosol | 3.1.1.5 | BN2087_RS04535 | -
LPLIPAL1A181: Lysophospholipase L1 (2-acylglycerophosphotidate, n-C18:1) | 1-octadec-11-enoyl-sn-glycerol 3-phosphate + H2O → Glycerol 3-phosphate + H+ + octadecenoate (n-C18:1) | cytosol | 3.1.1.5 | BN2087_RS04535 | -
LPLIPAL1E120: Lysophospholipase L1 (2-acylglycerophosphoethanolamine, n-C12:0) | 1-Acyl-sn-glycero-3-phosphoethanolamine (n-C12:0) + H2O → laurate + sn-Glycero-3-phosphoethanolamine + H+ | cytosol | 3.1.1.5 | BN2087_RS04535 | -
GPDDA2: Glycerophosphodiester phosphodiesterase (Glycerophosphoethanolamine) | sn-Glycero-3-phosphoethanolamine + H2O → Ethanolamine + Glycerol 3-phosphate + H+ | cytosol | 3.1.4.46 | BN2087_RS04040 | -
LPLIPAL1E140: Lysophospholipase L1 (2-acylglycerophosphoethanolamine, n-C14:0) | 1-Acyl-sn-glycero-3-phosphoethanolamine (n-C14:0) + H2O → sn-Glycero-3-phosphoethanolamine + H+ + tetradecanoate (n-C14:0) | cytosol | 3.1.1.5 | BN2087_RS04535 | -
LPLIPAL1E141: Lysophospholipase L1 (2-acylglycerophosphoethanolamine, n-C14:1) | 1-Acyl-sn-glycero-3-phosphoethanolamine (n-C14:1) + H2O → sn-Glycero-3-phosphoethanolamine + H+ + tetradecenoate (n-C14:1) | cytosol | 3.1.1.5 | BN2087_RS04535 | -
LPLIPAL1E160: Lysophospholipase L1 (2-acylglycerophosphoethanolamine, n-C16:0) | 1-Acyl-sn-glycero-3-phosphoethanolamine (n-C16:0) + H2O → sn-Glycero-3-phosphoethanolamine + H+ + Hexadecanoate (n-C16:0) | cytosol | 3.1.1.5 | BN2087_RS04535 | -
LPLIPAL1E161: Lysophospholipase L1 (2-acylglycerophosphoethanolamine, n-C16:1) | 1-Acyl-sn-glycero-3-phosphoethanolamine (n-C16:1) + H2O → sn-Glycero-3-phosphoethanolamine + H+ + Hexadecenoate (n-C16:1) | cytosol | 3.1.1.5 | BN2087_RS04535 | -
LPLIPAL1E180: Lysophospholipase L1 (2-acylglycerophosphoethanolamine, n-C18:0) | 1-Acyl-sn-glycero-3-phosphoethanolamine (n-C18:0) + H2O → sn-Glycero-3-phosphoethanolamine + H+ + octadecanoate (n-C18:0) | cytosol | 3.1.1.5 | BN2087_RS04535 | -
LPLIPAL1E181: Lysophospholipase L1 (2-acylglycerophosphoethanolamine, n-C18:1) | 1-Acyl-sn-glycero-3-phosphoethanolamine (n-C18:1) + H2O → sn-Glycero-3-phosphoethanolamine + H+ + octadecenoate (n-C18:1) | cytosol | 3.1.1.5 | BN2087_RS04535 | -
LPLIPAL1G120: Lysophospholipase L1 (2-acylglycerophosphoglycerol, n-C12:0) | 1-Acyl-sn-glycero-3-phosphoglycerol (n-C12:0) + H2O → laurate + Glycerophosphoglycerol + H+ | cytosol | 3.1.1.5 | BN2087_RS04535 | -
GPDDA4: Glycerophosphodiester phosphodiesterase (Glycerophosphoglycerol) | Glycerophosphoglycerol + H2O → Glycerol 3-phosphate + Glycerol + H+ | cytosol | 3.1.4.46 | BN2087_RS04040 | -
LPLIPAL1G140: Lysophospholipase L1 (2-acylglycerophosphoglycerol, n-C14:0) | 1-Acyl-sn-glycero-3-phosphoglycerol (n-C14:0) + H2O → Glycerophosphoglycerol + H+ + tetradecanoate (n-C14:0) | cytosol | 3.1.1.5 | BN2087_RS04535 | -
LPLIPAL1G141: Lysophospholipase L1 (2-acylglycerophosphoglycerol, n-C14:1) | 1-Acyl-sn-glycero-3-phosphoglycerol (n-C14:1) + H2O → Glycerophosphoglycerol + H+ + tetradecenoate (n-C14:1) | cytosol | 3.1.1.5 | BN2087_RS04535 | -
LPLIPAL1G160: Lysophospholipase L1 (2-acylglycerophosphoglycerol, n-C16:0) | 1-Acyl-sn-glycero-3-phosphoglycerol (n-C16:0) + H2O → Glycerophosphoglycerol + H+ + Hexadecanoate (n-C16:0) | cytosol | 3.1.1.5 | BN2087_RS04535 | -
LPLIPAL1G161: Lysophospholipase L1 (2-acylglycerophosphoglycerol, n-C16:1) | 1-Acyl-sn-glycero-3-phosphoglycerol (n-C16:1) + H2O → Glycerophosphoglycerol + H+ + Hexadecenoate (n-C16:1) | cytosol | 3.1.1.5 | BN2087_RS04535 | -
LPLIPAL1G180: Lysophospholipase L1 (2-acylglycerophosphoglycerol, n-C18:0) | 1-Acyl-sn-glycero-3-phosphoglycerol (n-C18:0) + H2O → Glycerophosphoglycerol + H+ + octadecanoate (n-C18:0) | cytosol | 3.1.1.5 | BN2087_RS04535 | -
LPLIPAL1G181: Lysophospholipase L1 (2-acylglycerophosphoglycerol, n-C18:1) | 1-Acyl-sn-glycero-3-phosphoglycerol (n-C18:1) + H2O → Glycerophosphoglycerol + H+ + octadecenoate (n-C18:1) | cytosol | 3.1.1.5 | BN2087_RS04535 | -
LPLIPAL2A120: Lysophospholipase L2 (2-acylglycerophosphotidate, n-C12:0) | 2-dodecanoyl-sn-glycerol 3-phosphate + H2O → laurate + Glycerol 3-phosphate + 2 H+ | cytosol | 3.1.1.5 | BN2087_RS04535 | -
LPLIPAL2A140: Lysophospholipase L2 (2-acylglycerophosphotidate, n-C14:0) | 2-tetradecanoyl-sn-glycerol 3-phosphate + H2O → Glycerol 3-phosphate + 2 H+ + tetradecanoate (n-C14:0) | cytosol | 3.1.1.5 | BN2087_RS04535 | -
LPLIPAL2A141: Lysophospholipase L2 (2-acylglycerophosphotidate, n-C14:1) | 2-tetradec-7-enoyl-sn-glycerol 3-phosphate + H2O → Glycerol 3-phosphate + 2 H+ + tetradecenoate (n-C14:1) | cytosol | 3.1.1.5 | BN2087_RS04535 | -
LPLIPAL2A160: Lysophospholipase L2 (2-acylglycerophosphotidate, n-C16:0) | 2-hexadecanoyl-sn-glycerol 3-phosphate + H2O → Glycerol 3-phosphate + 2 H+ + Hexadecanoate (n-C16:0) | cytosol | 3.1.1.5 | BN2087_RS04535 | -
LPLIPAL2A161: Lysophospholipase L2 (2-acylglycerophosphotidate, n-C16:1) | 2-hexadec-9-enoyl-sn-glycerol 3-phosphate + H2O → Glycerol 3-phosphate + 2 H+ + Hexadecenoate (n-C16:1) | cytosol | 3.1.1.5 | BN2087_RS04535 | -
LPLIPAL2A180: Lysophospholipase L2 (2-acylglycerophosphotidate, n-C18:0) | 2-octadecanoyl-sn-glycerol 3-phosphate + H2O → Glycerol 3-phosphate + 2 H+ + octadecanoate (n-C18:0) | cytosol | 3.1.1.5 | BN2087_RS04535 | -
LPLIPAL2A181: Lysophospholipase L2 (2-acylglycerophosphotidate, n-C18:1) | 2-octadec-11-enoyl-sn-glycerol 3-phosphate + H2O → Glycerol 3-phosphate + 2 H+ + octadecenoate (n-C18:1) | cytosol | 3.1.1.5 | BN2087_RS04535 | -
LPLIPAL2E120: Lysophospholipase L2 (2-acylglycerophosphoethanolamine, n-C12:0) | 2-Acyl-sn-glycero-3-phosphoethanolamine (n-C12:0) + H2O → laurate + sn-Glycero-3-phosphoethanolamine + H+ | cytosol | 3.1.1.5 | BN2087_RS04535 | -
LPLIPAL2E140: Lysophospholipase L2 (2-acylglycerophosphoethanolamine, n-C14:0) | 2-Acyl-sn-glycero-3-phosphoethanolamine (n-C14:0) + H2O → sn-Glycero-3-phosphoethanolamine + H+ + tetradecanoate (n-C14:0) | cytosol | 3.1.1.5 | BN2087_RS04535 | -
LPLIPAL2E141: Lysophospholipase L2 (2-acylglycerophosphoethanolamine, n-C14:1) | 2-Acyl-sn-glycero-3-phosphoethanolamine (n-C14:1) + H2O → sn-Glycero-3-phosphoethanolamine + H+ + tetradecenoate (n-C14:1) | cytosol | 3.1.1.5 | BN2087_RS04535 | -
LPLIPAL2E160: Lysophospholipase L2 (2-acylglycerophosphoethanolamine, n-C16:0) | 2-Acyl-sn-glycero-3-phosphoethanolamine (n-C16:0) + H2O → sn-Glycero-3-phosphoethanolamine + H+ + Hexadecanoate (n-C16:0) | cytosol | 3.1.1.5 | BN2087_RS04535 | -
LPLIPAL2E161: Lysophospholipase L2 (2-acylglycerophosphoethanolamine, n-C16:1) | 2-Acyl-sn-glycero-3-phosphoethanolamine (n-C16:1) + H2O → sn-Glycero-3-phosphoethanolamine + H+ + Hexadecenoate (n-C16:1) | cytosol | 3.1.1.5 | BN2087_RS04535 | -
LPLIPAL2E180: Lysophospholipase L2 (2-acylglycerophosphoethanolamine, n-C18:0) | 2-Acyl-sn-glycero-3-phosphoethanolamine (n-C18:0) + H2O → sn-Glycero-3-phosphoethanolamine + H+ + octadecanoate (n-C18:0) | cytosol | 3.1.1.5 | BN2087_RS04535 | -
LPLIPAL2E181: Lysophospholipase L2 (2-acylglycerophosphoethanolamine, n-C18:1) | 2-Acyl-sn-glycero-3-phosphoethanolamine (n-C18:1) + H2O → sn-Glycero-3-phosphoethanolamine + H+ + octadecenoate (n-C18:1) | cytosol | 3.1.1.5 | BN2087_RS04535 | -
LPLIPAL2G120: Lysophospholipase L2 (2-acylglycerophosphoglycerol, n-C12:0) | 2-Acyl-sn-glycero-3-phosphoglycerol (n-C12:0) + H2O → laurate + Glycerophosphoglycerol + H+ | cytosol | 3.1.1.5 | BN2087_RS04535 | -
LPLIPAL2G140: Lysophospholipase L2 (2-acylglycerophosphoglycerol, n-C14:0) | 2-Acyl-sn-glycero-3-phosphoglycerol (n-C14:0) + H2O → Glycerophosphoglycerol + H+ + tetradecanoate (n-C14:0) | cytosol | 3.1.1.5 | BN2087_RS04535 | -
LPLIPAL2G141: Lysophospholipase L2 (2-acylglycerophosphoglycerol, n-C14:1) | 2-Acyl-sn-glycero-3-phosphoglycerol (n-C14:1) + H2O → Glycerophosphoglycerol + H+ + tetradecenoate (n-C14:1) | cytosol | 3.1.1.5 | BN2087_RS04535 | -
LPLIPAL2G160: Lysophospholipase L2 (2-acylglycerophosphoglycerol, n-C16:0) | 2-Acyl-sn-glycero-3-phosphoglycerol (n-C16:0) + H2O → Glycerophosphoglycerol + H+ + Hexadecanoate (n-C16:0) | cytosol | 3.1.1.5 | BN2087_RS04535 | -
LPLIPAL2G161: Lysophospholipase L2 (2-acylglycerophosphoglycerol, n-C16:1) | 2-Acyl-sn-glycero-3-phosphoglycerol (n-C16:1) + H2O → Glycerophosphoglycerol + H+ + Hexadecenoate (n-C16:1) | cytosol | 3.1.1.5 | BN2087_RS04535 | -
LPLIPAL2G180: Lysophospholipase L2 (2-acylglycerophosphoglycerol, n-C18:0) | 2-Acyl-sn-glycero-3-phosphoglycerol (n-C18:0) + H2O → Glycerophosphoglycerol + H+ + octadecanoate (n-C18:0) | cytosol | 3.1.1.5 | BN2087_RS04535 | -
LPLIPAL2G181: Lysophospholipase L2 (2-acylglycerophosphoglycerol, n-C18:1) | 2-Acyl-sn-glycero-3-phosphoglycerol (n-C18:1) + H2O → Glycerophosphoglycerol + H+ + octadecenoate (n-C18:1) | cytosol | 3.1.1.5 | BN2087_RS04535 | -

Genes: BN2087_RS06045, BN2087_RS00165, BN2087_RS08210, BN2087_RS07420, BN2087_RS06620, BN2087_RS03250, BN2087_RS04040, BN2087_RS04535, BN2087_RS08125, BN2087_RS03655